EMBL GEMs Mycobacterium parmense DSM 44553: Central Metabolism
Organism: Mycobacterium parmense DSM 44553
4 reactions and 6 genes.
The model file names no subsystems; reactions are grouped by the subsystem or pathway that their identifiers have in BiGG, VMH, KEGG or MetaCyc, so a group may be only a fragment of its pathway.

1. Isobutyryl-CoA mutase (IBTMr), EC 5.4.99.13
   Butanoyl-CoA ⇌ Isobutyryl-CoA  (cytosol)
   Genes: WP_085270149.1 and WP_085270150.1

2. Inositol 2-dehydrogenase (INS2D), EC 1.1.1.18
   Myo-Inositol + NAD+ → H+ + NADH + 2-Inosose  (cytosol)
   Genes: WP_085269532.1

3. 3-oxoacid CoA-transferase (Succinyl-CoA: acetoacetate) (OCOAT1), EC 2.8.3.5
   Acetoacetate + Succinyl-CoA → Acetoacetyl-CoA + Succinate  (cytosol)
   Genes: WP_085269971.1 or WP_085271686.1

4. Pyruvate,phosphate dikinase. (PPDK), EC 2.7.9.1
   ATP + Phosphate + Pyruvate → AMP + H+ + Phosphoenolpyruvate + Diphosphate  (cytosol)
   Genes: WP_085268795.1